Peptidoglycan biosynthesis in Nocardia panacis

Class: Cell wall biogenesis. Proteins placed by automatic annotation (unreviewed entries).

Member: D-alanine--D-alanine ligase (EC 6.3.2.4). Genes: ddl (D5S18_16275, A0A3A4KJW4)
  2 D-alanine + ATP = D-alanyl-D-alanine + ADP + phosphate + H(+) [RHEA:11224]
Member: UDP-N-acetylmuramate dehydrogenase (EC 1.3.1.98). Genes: murB (D5S18_09810, A0A3A4JYZ6)
  UDP-N-acetyl-alpha-D-muramate + NADP(+) = UDP-N-acetyl-3-O-(1-carboxyvinyl)-alpha-D-glucosamine + NADPH + H(+) [RHEA:12248]
Member: UDP-N-acetylmuramoyl-L-alanine--D-glutamate ligase (EC 6.3.2.9). Genes: murD (D5S18_31210, A0A3A4K860)
  UDP-N-acetyl-alpha-D-muramoyl-L-alanine + D-glutamate + ATP = UDP-N-acetyl-alpha-D-muramoyl-L-alanyl-D-glutamate + ADP + phosphate + H(+) [RHEA:16429]
Member: UDP-N-acetylglucosamine 1-carboxyvinyltransferase (EC 2.5.1.7). Genes: murA (D5S18_24790, A0A3A4KHR1)
  phosphoenolpyruvate + UDP-N-acetyl-alpha-D-glucosamine = UDP-N-acetyl-3-O-(1-carboxyvinyl)-alpha-D-glucosamine + phosphate [RHEA:18681]
Member: UDP-N-acetylmuramate--L-alanine ligase (EC 6.3.2.8). Genes: murC (D5S18_31225, A0A3A4JXX0)
  UDP-N-acetyl-alpha-D-muramate + L-alanine + ATP = UDP-N-acetyl-alpha-D-muramoyl-L-alanine + ADP + phosphate + H(+) [RHEA:23372]
Member: UDP-N-acetylmuramoyl-L-alanyl-D-glutamate--2,6-diaminopimelate ligase (EC 6.3.2.13). Genes: murE (D5S18_31195, A0A3A4K4G1)
  UDP-N-acetyl-alpha-D-muramoyl-L-alanyl-D-glutamate + meso-2,6-diaminopimelate + ATP = UDP-N-acetyl-alpha-D-muramoyl-L-alanyl-gamma-D-glutamyl-meso-2,6-diaminopimelate + ADP + phosphate + H(+) [RHEA:23676]
Member: UDP-N-acetylmuramoyl-tripeptide--D-alanyl-D-alanine ligase (EC 6.3.2.10). Genes: murF (D5S18_31200, A0A3A4JKN8)
  D-alanyl-D-alanine + UDP-N-acetyl-alpha-D-muramoyl-L-alanyl-gamma-D-glutamyl-meso-2,6-diaminopimelate + ATP = UDP-N-acetyl-alpha-D-muramoyl-L-alanyl-gamma-D-glutamyl-meso-2,6-diaminopimeloyl-D-alanyl-D-alanine + ADP + phosphate + H(+) [RHEA:28374]
Member: phospho-N-acetylmuramoyl-pentapeptide-transferase (EC 2.7.8.13). Genes: mraY (D5S18_27715, A0A3A4JWD8), mraY (D5S18_31205, A0A3A4KAG4)
  UDP-N-acetyl-alpha-D-muramoyl-L-alanyl-gamma-D-glutamyl-meso-2,6-diaminopimeloyl-D-alanyl-D-alanine + di-trans,octa-cis-undecaprenyl phosphate = di-trans,octa-cis-undecaprenyl diphospho-N-acetyl-alpha-D-muramoyl-L-alanyl-D-glutamyl-meso-2,6-diaminopimeloyl-D-alanyl-D-alanine + UMP [RHEA:28386]
Member: undecaprenyldiphospho-muramoylpentapeptide beta-N-acetylglucosaminyltransferase (EC 2.4.1.227). Genes: murG (D5S18_31220, A0A3A4JT67), murG (D5S18_19385, A0A3A4K1Y5)
  di-trans,octa-cis-undecaprenyl diphospho-N-acetyl-alpha-D-muramoyl-L-alanyl-D-glutamyl-meso-2,6-diaminopimeloyl-D-alanyl-D-alanine + UDP-N-acetyl-alpha-D-glucosamine = di-trans,octa-cis-undecaprenyl diphospho-[N-acetyl-alpha-D-glucosaminyl-(1->4)]-N-acetyl-alpha-D-muramoyl-L-alanyl-D-glutamyl-meso-2,6-diaminopimeloyl-D-alanyl-D-alanine + UDP + H(+) [RHEA:31227]
Member: lipid II isoglutaminyl synthase (glutamine-hydrolyzing) (EC 6.3.5.13); glutaminase (EC 3.5.1.2). Genes: gatD (D5S18_06775, A0A3A4KFR4)
  beta-D-GlcNAc-(1->4)-Mur2Ac(oyl-L-Ala-gamma-D-Glu-L-Lys-D-Ala-D-Ala)-di-trans,octa-cis-undecaprenyl diphosphate + L-glutamine + ATP + H2O = beta-D-GlcNAc-(1->4)-Mur2Ac(oyl-L-Ala-D-isoglutaminyl-L-Lys-D-Ala-D-Ala)-di-trans,octa-cis-undecaprenyl diphosphate + L-glutamate + ADP + phosphate + H(+) [RHEA:57928]
  L-glutamine + H2O = L-glutamate + NH4(+) [RHEA:15889]
Member: lipid II isoglutaminyl synthase (glutamine-hydrolyzing) (EC 6.3.5.13). Genes: murT (D5S18_06780, A0A3A4KSV2)
  beta-D-GlcNAc-(1->4)-Mur2Ac(oyl-L-Ala-gamma-D-Glu-L-Lys-D-Ala-D-Ala)-di-trans,octa-cis-undecaprenyl diphosphate + L-glutamine + ATP + H2O = beta-D-GlcNAc-(1->4)-Mur2Ac(oyl-L-Ala-D-isoglutaminyl-L-Lys-D-Ala-D-Ala)-di-trans,octa-cis-undecaprenyl diphosphate + L-glutamate + ADP + phosphate + H(+) [RHEA:57928]
  beta-D-GlcNAc-(1->4)-Mur2Ac(oyl-L-Ala-gamma-D-Glu-L-Lys-D-Ala-D-Ala)-di-trans,octa-cis-undecaprenyl diphosphate + ATP = beta-D-GlcNAc-(1->4)-Mur2Ac(oyl-L-Ala-gamma-D-O-P-Glu-L-Lys-D-Ala-D-Ala)-di-trans,octa-cis-undecaprenyl diphosphate + ADP [RHEA:59488]
  beta-D-GlcNAc-(1->4)-Mur2Ac(oyl-L-Ala-gamma-D-O-P-Glu-L-Lys-D-Ala-D-Ala)-di-trans,octa-cis-undecaprenyl diphosphate + NH4(+) = beta-D-GlcNAc-(1->4)-Mur2Ac(oyl-L-Ala-D-isoglutaminyl-L-Lys-D-Ala-D-Ala)-di-trans,octa-cis-undecaprenyl diphosphate + phosphate + H(+) [RHEA:57932]
Other members. Genes: D5S18_32845 (A0A3A4K7M3), D5S18_17515 (A0A3A4K7Z9), D5S18_09805 (A0A3A4KIX4), D5S18_17015 (A0A3A4KK69), D5S18_07645 (A0A3A4KPX2), D5S18_12180 (A0A3A4KU39)
